Riboflavin metabolism - Acetivibrio clariflavus
KEGG pathway ccl00740
Organism: Acetivibrio clariflavus (Prokaryotes > Bacteria > Clostridia > Acetivibrio)
Derived from the reference map by orthology, which does not show that the pathway is active here.
Class: Metabolism > Metabolism of cofactors and vitamins

## Riboflavin biosynthesis, plants and bacteria, GTP => riboflavin/FMN/FAD (module M00125, partly present)
1. GTP => 2,5-Diamino-6-(5-phospho-D-ribosylamino)pyrimidin-4(3H)-one. GTP + 4 H2O <=> Formate + 2,5-Diamino-6-(5-phospho-D-ribosylamino)pyrimidin-4(3H)-one + 2 Orthophosphate (R00425, EC 3.5.4.25). Catalysed by 3,4-dihydroxy 2-butanone 4-phosphate synthase / GTP cyclohydrolase II: Clocl_1126.
2. 2,5-Diamino-6-(5-phospho-D-ribosylamino)pyrimidin-4(3H)-one => 5-Amino-6-(5'-phosphoribosylamino)uracil. 2,5-Diamino-6-(5-phospho-D-ribosylamino)pyrimidin-4(3H)-one + H2O <=> 5-Amino-6-(5'-phosphoribosylamino)uracil + Ammonia (R03459, EC 3.5.4.26). Catalysed by diaminohydroxyphosphoribosylaminopyrimidine deaminase / 5-amino-6-(5-phosphoribosylamino)uracil reductase: Clocl_1124.
3. 5-Amino-6-(5'-phosphoribosylamino)uracil => 5-Amino-6-(5'-phospho-D-ribitylamino)uracil. 5-Amino-6-(5'-phospho-D-ribitylamino)uracil + NADP+ <=> 5-Amino-6-(5'-phosphoribosylamino)uracil + NADPH + H+ (R03458, EC 1.1.1.193). Catalysed by diaminohydroxyphosphoribosylaminopyrimidine deaminase / 5-amino-6-(5-phosphoribosylamino)uracil reductase: Clocl_1124.
4. 5-Amino-6-(5'-phospho-D-ribitylamino)uracil => 5-Amino-6-(1-D-ribitylamino)uracil. Reaction R07280. No gene is listed for this step.
5. New starting compound: D-Ribulose 5-phosphate => L-3,4-Dihydroxybutan-2-one 4-phosphate. D-Ribulose 5-phosphate <=> L-3,4-Dihydroxybutan-2-one 4-phosphate + Formate (R07281, EC 4.1.99.12). Catalysed by 3,4-dihydroxy 2-butanone 4-phosphate synthase / GTP cyclohydrolase II: Clocl_1126.
6. 5-Amino-6-(1-D-ribitylamino)uracil + L-3,4-Dihydroxybutan-2-one 4-phosphate => 6,7-Dimethyl-8-(D-ribityl)lumazine. 5-Amino-6-(1-D-ribitylamino)uracil + L-3,4-Dihydroxybutan-2-one 4-phosphate <=> 6,7-Dimethyl-8-(D-ribityl)lumazine + 2 H2O + Orthophosphate (R04457, EC 2.5.1.78). Catalysed by 6,7-dimethyl-8-ribityllumazine synthase: Clocl_1127.
7. 6,7-Dimethyl-8-(D-ribityl)lumazine => Riboflavin. 2 6,7-Dimethyl-8-(D-ribityl)lumazine <=> Riboflavin + 5-Amino-6-(1-D-ribitylamino)uracil (R00066, EC 2.5.1.9). Catalysed by riboflavin synthase: Clocl_1125.
8. Riboflavin => FMN. ATP + Riboflavin <=> ADP + FMN (R00549, EC 2.7.1.26). Catalysed by riboflavin kinase / FMN adenylyltransferase: Clocl_2449.
9. FMN => FAD. ATP + FMN <=> Diphosphate + FAD (R00161, EC 2.7.7.2). Catalysed by riboflavin kinase / FMN adenylyltransferase: Clocl_2449.

## Further reactions
- Dimethylallyl diphosphate => Dimethylallyl phosphate. Dimethylallyl diphosphate + H2O <=> Dimethylallyl phosphate + Orthophosphate (R12896, EC 3.6.1.-). Catalysed by ADP-ribose diphosphatase: Clocl_1465, Clocl_2716.
- Prenol => Dimethylallyl phosphate. Prenol + ATP <=> Dimethylallyl phosphate + ADP (R12897, EC 2.7.1.-). Catalysed by hydroxyethylthiazole kinase: Clocl_3526.
